L-leucine biosynthesis in Pantoea vagans

Class: Amino-acid biosynthesis. Proteins placed by automatic annotation (unreviewed entries).

Sub-pathway: L-leucine from 3-methyl-2-oxobutanoate
Step 1 of 4: 2-isopropylmalate synthase (EC 2.3.3.13). Genes: leuA (LK04_09565, A0A0U3UAR8), leuA (LK04_15445, A0A0U3UT00)
  3-methyl-2-oxobutanoate + acetyl-CoA + H2O = (2S)-2-isopropylmalate + CoA + H(+) [RHEA:21524]
Step 2 of 4: 3-isopropylmalate dehydratase (EC 4.2.1.33). Genes: leuD (LK04_15460, A0A0U3UB61), leuC (LK04_15455, A0A0U3UI16)
  (2R,3S)-3-isopropylmalate = (2S)-2-isopropylmalate [RHEA:32287]
Step 3 of 4: 3-isopropylmalate dehydrogenase (EC 1.1.1.85). Genes: leuB (LK04_15450, A0A0U3V2X9)
  (2R,3S)-3-isopropylmalate + NAD(+) = 4-methyl-2-oxopentanoate + CO2 + NADH [RHEA:32271]
Step 4 of 4: branched-chain-amino-acid transaminase (EC 2.6.1.42). Genes: ilvE (LK04_19750, A0A0U3UV78)
  L-valine + 2-oxoglutarate = 3-methyl-2-oxobutanoate + L-glutamate [RHEA:24813]
  L-isoleucine + 2-oxoglutarate = (S)-3-methyl-2-oxopentanoate + L-glutamate [RHEA:24801]
  L-leucine + 2-oxoglutarate = 4-methyl-2-oxopentanoate + L-glutamate [RHEA:18321]
